OB07G27820 targets (part 1 of 2)
Oryza brachyantha, PlantRegMap

Method: promoter motif matches that lie in conserved elements or pass the FunTFBS conservation filter

Targets with a functional binding site (FunTFBS) (801):
EPlOBRG00000000955, EPlOBRG00000001530, EPlOBRG00000001551, EPlOBRG00000001735, EPlOBRG00000001737, EPlOBRG00000001858, EPlOBRG00000001872, EPlOBRG00000001903, EPlOBRG00000001974, MENG, OB0039G10050, OB0039G10080, OB0040G10040, OB0042G10010, OB0044G10150, OB0048G10070, OB0049G10070, OB0066G10030, OB0066G10040, OB0071G10030, OB0072G10010, OB0077G10040, OB0180G10020, OB0186G10020, OB0191G10020,
OB01G10090, OB01G10100, OB01G10420, OB01G11020, OB01G12030, OB01G13650, OB01G13910, OB01G14900, OB01G14910, OB01G14920, OB01G15080, OB01G15170, OB01G15750, OB01G16740, OB01G17470, OB01G18090, OB01G18280, OB01G18500, OB01G19130, OB01G19670, OB01G19740, OB01G20070, OB01G20950, OB01G21410, OB01G21880,
OB01G22560, OB01G22590, OB01G23170, OB01G23410, OB01G23610, OB01G26040, OB01G26930, OB01G27180, OB01G27730, OB01G29100, OB01G29700, OB01G30270, OB01G30660, OB01G30800, OB01G31180, OB01G31230, OB01G31530, OB01G32240, OB01G32400, OB01G32440, OB01G32670, OB01G33030, OB01G33460, OB01G33860, OB01G34130,
OB01G34260, OB01G35080, OB01G35820, OB01G36100, OB01G36300, OB01G37370, OB01G37630, OB01G39390, OB01G39630, OB01G39990, OB01G40270, OB01G40830, OB01G41400, OB01G43200, OB01G43500, OB01G44000, OB01G44180, OB01G44510, OB01G45310, OB01G45620, OB01G45630, OB01G45840, OB01G46120, OB01G47120, OB01G47650,
OB01G49090, OB01G49350, OB01G49940, OB01G50080, OB01G50420, OB01G50550, OB01G50660, OB01G50840, OB01G51410, OB01G51700, OB01G51910, OB01G53290, OB01G53820, OB01G53830, OB01G54260, OB01G54430, OB01G54520, OB01G55100, OB02G11400, OB02G11680, OB02G12800, OB02G13190, OB02G13450, OB02G14500, OB02G14520,
OB02G14620, OB02G15200, OB02G15350, OB02G15380, OB02G15880, OB02G16000, OB02G16010, OB02G16130, OB02G16570, OB02G16810, OB02G17110, OB02G17790, OB02G19200, OB02G19280, OB02G19650, OB02G19670, OB02G19940, OB02G20440, OB02G20880, OB02G20890, OB02G22590, OB02G22790, OB02G23170, OB02G23990, OB02G24720,
OB02G25580, OB02G25870, OB02G26440, OB02G26810, OB02G27750, OB02G27810, OB02G28010, OB02G28650, OB02G29050, OB02G29130, OB02G29750, OB02G30000, OB02G30320, OB02G30490, OB02G31100, OB02G31510, OB02G31570, OB02G31620, OB02G31850, OB02G33110, OB02G33680, OB02G34310, OB02G34760, OB02G36200, OB02G36270,
OB02G36390, OB02G36610, OB02G36780, OB02G36830, OB02G37580, OB02G37750, OB02G38170, OB02G38260, OB02G38570, OB02G38700, OB02G39210, OB02G40130, OB02G40670, OB02G40830, OB02G40970, OB02G41570, OB02G41580, OB02G43030, OB02G43040, OB02G44310, OB02G44480, OB02G44630, OB02G44850, OB02G45050, OB02G45120,
OB02G45140, OB02G45300, OB02G45320, OB02G45350, OB03G10140, OB03G10630, OB03G10690, OB03G11100, OB03G11230, OB03G11270, OB03G11280, OB03G11430, OB03G11700, OB03G11780, OB03G11940, OB03G12140, OB03G12710, OB03G13290, OB03G13790, OB03G13890, OB03G14750, OB03G14840, OB03G14870, OB03G14960, OB03G15010,
OB03G15240, OB03G15510, OB03G15580, OB03G15620, OB03G15630, OB03G15960, OB03G16460, OB03G16910, OB03G17030, OB03G17390, OB03G17450, OB03G17460, OB03G17510, OB03G17570, OB03G18280, OB03G18650, OB03G19130, OB03G19170, OB03G19610, OB03G21540, OB03G23180, OB03G23310, OB03G23660, OB03G24170, OB03G24300,
OB03G24710, OB03G25180, OB03G25780, OB03G26010, OB03G26160, OB03G26470, OB03G26620, OB03G26630, OB03G26710, OB03G26720, OB03G27130, OB03G27340, OB03G27990, OB03G28230, OB03G28650, OB03G28740, OB03G28750, OB03G29180, OB03G29270, OB03G29650, OB03G29660, OB03G29670, OB03G29840, OB03G29870, OB03G30830,
OB03G32080, OB03G32470, OB03G32520, OB03G32810, OB03G33050, OB03G33530, OB03G34150, OB03G34930, OB03G35130, OB03G35200, OB03G35580, OB03G35590, OB03G35620, OB03G36830, OB03G36910, OB03G37070, OB03G37820, OB03G37900, OB03G39040, OB03G39180, OB03G39290, OB03G39360, OB03G39420, OB03G39790, OB03G39840,
OB03G40940, OB03G41050, OB03G41130, OB03G41410, OB03G42010, OB03G42020, OB03G42130, OB03G42170, OB03G42400, OB03G42650, OB03G42900, OB03G42950, OB03G43090, OB03G43880, OB03G43890, OB03G44640, OB03G45290, OB03G45720, OB03G45760, OB03G45900, OB03G46440, OB03G46450, OB03G46540, OB03G46550, OB03G46660,
OB03G47220, OB03G47250, OB03G47700, OB03G47710, OB03G47990, OB03G48060, OB03G48170, OB03G48430, OB03G48440, OB03G48460, OB03G48470, OB03G48530, OB03G48540, OB03G48660, OB04G10700, OB04G12970, OB04G14260, OB04G14320, OB04G14790, OB04G16780, OB04G16980, OB04G17100, OB04G17410, OB04G17620, OB04G17880,
OB04G18170, OB04G18260, OB04G18840, OB04G19070, OB04G19740, OB04G19860, OB04G20270, OB04G20340, OB04G20540, OB04G20830, OB04G21510, OB04G21610, OB04G21730, OB04G22150, OB04G22220, OB04G22710, OB04G22830, OB04G23180, OB04G23960, OB04G23980, OB04G24210, OB04G24660, OB04G24740, OB04G24780, OB04G25300,
OB04G25390, OB04G25870, OB04G25880, OB04G26240, OB04G26970, OB04G27360, OB04G27960, OB04G28280, OB04G28410, OB04G29420, OB04G31150, OB04G31290, OB04G31360, OB04G31590, OB04G31760, OB04G31830, OB04G32000, OB04G32010, OB04G32020, OB04G32230, OB04G32340, OB04G32410, OB04G32960, OB04G33060, OB04G33550,
OB04G33890, OB04G34740, OB04G35400, OB04G36290, OB04G36310, OB04G36320, OB04G36630, OB04G36970, OB04G37270, OB05G10830, OB05G11060, OB05G11120, OB05G12900, OB05G13030, OB05G13600, OB05G13700, OB05G15000, OB05G15010, OB05G16360, OB05G16960, OB05G17510, OB05G17710, OB05G18020, OB05G18820, OB05G19960,
OB05G20370, OB05G20680, OB05G20810, OB05G20820, OB05G20910, OB05G21270, OB05G21540, OB05G22420, OB05G22510, OB05G23220, OB05G23480, OB05G23770, OB05G24030, OB05G24350, OB05G24640, OB05G24680, OB05G24800, OB05G25520, OB05G25970, OB05G27110, OB05G27390, OB05G27560, OB05G28020, OB05G28340, OB05G28490,
OB05G28500, OB05G29960, OB05G29980, OB05G30400, OB05G31350, OB05G31500, OB05G31680, OB05G32010, OB05G32190, OB05G32540, OB05G32640, OB05G33090, OB05G33710, OB05G33790, OB05G34110, OB05G34190, OB05G34240, OB05G34990, OB05G35250, OB05G35490, OB05G35530, OB05G35770, OB06G11350, OB06G11370, OB06G11780,
OB06G11820, OB06G11840, OB06G12080, OB06G12210, OB06G12910, OB06G13180, OB06G13320, OB06G13450, OB06G13700, OB06G13880, OB06G14250, OB06G14430, OB06G14830, OB06G15140, OB06G16200, OB06G16420, OB06G18180, OB06G18560, OB06G18600, OB06G18620, OB06G18760, OB06G18780, OB06G18810, OB06G20110, OB06G20660,
OB06G21090, OB06G21100, OB06G21430, OB06G21510, OB06G21720, OB06G24390, OB06G24950, OB06G25010, OB06G25990, OB06G26290, OB06G26930, OB06G27680, OB06G27850, OB06G28270, OB06G28610, OB06G29390, OB06G30020, OB06G30100, OB06G30260, OB06G30290, OB06G30300, OB06G30360, OB06G30760, OB06G31680, OB06G32020,
OB06G33050, OB06G33620, OB06G33700, OB06G33920, OB06G34050, OB06G34150, OB06G34590, OB06G34620, OB06G34740, OB06G35110, OB06G35120, OB06G35790, OB06G35930, OB07G10570, OB07G10640, OB07G11200, OB07G12010, OB07G12680, OB07G12910, OB07G13290, OB07G13330, OB07G13710, OB07G13790, OB07G14300, OB07G14400,
OB07G15340, OB07G15450, OB07G15760, OB07G16050, OB07G16520, OB07G17410, OB07G17530, OB07G17540, OB07G17560, OB07G17680, OB07G17750, OB07G17850, OB07G17910, OB07G17930, OB07G18250, OB07G20510, OB07G20810, OB07G21040, OB07G21880, OB07G21990, OB07G22200, OB07G22360, OB07G23590, OB07G23650, OB07G24290,
OB07G24370, OB07G24760, OB07G24940, OB07G24960, OB07G24970, OB07G25100, OB07G25580, OB07G26700, OB07G26850, OB07G27500, OB07G28510, OB07G29530, OB07G29680, OB07G30630, OB07G30720, OB07G30740, OB07G31260, OB07G31340, OB07G31550, OB07G31970, OB08G10110, OB08G10450, OB08G10760, OB08G11000, OB08G11480,
OB08G11730, OB08G11830, OB08G12030, OB08G12160, OB08G12660, OB08G12820, OB08G13600, OB08G13640, OB08G14010, OB08G14860, OB08G15030, OB08G15070, OB08G16100, OB08G16290, OB08G16540, OB08G16950, OB08G18290, OB08G18380, OB08G19250, OB08G19910, OB08G19990, OB08G21010, OB08G21520, OB08G21590, OB08G21670,
OB08G21680, OB08G22080, OB08G22110, OB08G22280, OB08G22310, OB08G22320, OB08G22460, OB08G22980, OB08G23220, OB08G23370, OB08G23590, OB08G23710, OB08G24130, OB08G24230, OB08G24260, OB08G24450, OB08G25320, OB08G25370, OB08G25460, OB08G25880, OB08G26130, OB08G26200, OB08G26440, OB08G26630, OB08G26850,
OB08G26860, OB08G27370, OB08G27830, OB08G28060, OB08G28870, OB08G28900, OB08G29290, OB08G29310, OB08G29400, OB08G30350, OB08G30360, OB09G10070, OB09G10270, OB09G10290, OB09G10950, OB09G11660, OB09G12120, OB09G12590, OB09G12810, OB09G15420, OB09G17180, OB09G18730, OB09G18920, OB09G19750, OB09G20190,
OB09G20720, OB09G21210, OB09G21290, OB09G21400, OB09G22080, OB09G22110, OB09G22190, OB09G22640, OB09G23690, OB09G23810, OB09G24170, OB09G24670, OB09G24720, OB09G24740, OB09G25850, OB09G26160, OB10G10560, OB10G10670, OB10G11450, OB10G13510, OB10G13620, OB10G14050, OB10G15570, OB10G16760, OB10G17070,
OB10G17450, OB10G18330, OB10G18630, OB10G18770, OB10G18870, OB10G19870, OB10G19900, OB10G19990, OB10G21280, OB10G21290, OB10G21330, OB10G21990, OB10G22100, OB10G22200, OB10G22330, OB10G22870, OB10G22930, OB10G23950, OB10G24250, OB10G24590, OB10G24600, OB10G24870, OB10G25600, OB10G25640, OB10G26110,
OB10G26510, OB10G26650, OB11G10110, OB11G10290, OB11G11720, OB11G12040, OB11G12430, OB11G12530, OB11G12620, OB11G12660, OB11G12860, OB11G13150, OB11G13780, OB11G14510, OB11G15730, OB11G16340, OB11G16800, OB11G16850, OB11G17160, OB11G18800, OB11G19140, OB11G19740, OB11G19970, OB11G21980, OB11G22030,
OB11G22310, OB11G23030, OB11G23140, OB11G24020, OB11G24770, OB11G24920, OB11G25490, OB11G25610, OB11G26150, OB11G26900, OB11G27070, OB11G27080, OB11G27570, OB12G11170, OB12G11820, OB12G12650, OB12G12930, OB12G13070, OB12G14470, OB12G14660, OB12G14670, OB12G15020, OB12G15030, OB12G15320, OB12G15380,
OB12G16340, OB12G16620, OB12G17620, OB12G18180, OB12G18390, OB12G19150, OB12G19610, OB12G20700, OB12G20710, OB12G21320, OB12G22610, OB12G22800, OB12G22900, OB12G23320, OB12G23410, OB12G23490, OB12G24170, OB12G24190, OB12G24330, OB12G24440, OB12G24700, OB12G24900, OB12G26070, OB12G26450, OB12G26470,
OB12G26700

Targets with a motif in a conserved element (3335):
EPlOBRG00000000024, EPlOBRG00000000122, EPlOBRG00000000315, EPlOBRG00000000336, EPlOBRG00000000476, EPlOBRG00000000482, EPlOBRG00000000682, EPlOBRG00000000815, EPlOBRG00000000899, EPlOBRG00000001334, EPlOBRG00000001375, EPlOBRG00000001467, EPlOBRG00000001479, EPlOBRG00000001501, EPlOBRG00000001576, EPlOBRG00000001604, EPlOBRG00000001721, EPlOBRG00000001981, EPlOBRG00000001982, EPlOBRG00000001983, EPlOBRG00000001987, EPlOBRG00000002046, EPlOBRG00000002053, EPlOBRG00000002058, EPlOBRG00000002090,
MED4, MOCS3, OB0037G10170, OB0039G10010, OB0041G10040, OB0042G10020, OB0043G10060, OB0053G10030, OB0054G10060, OB0055G10030, OB0055G10040, OB0055G10060, OB0065G10030, OB0066G10070, OB0073G10030, OB0079G10040, OB0081G10030, OB0093G10040, OB0131G10010, OB0149G10010, OB0180G10050, OB0194G10030, OB01G10050, OB01G10120, OB01G10130,
OB01G10180, OB01G10230, OB01G10260, OB01G10310, OB01G10590, OB01G10760, OB01G11190, OB01G11200, OB01G11340, OB01G11370, OB01G11610, OB01G11650, OB01G11660, OB01G11670, OB01G11730, OB01G11970, OB01G12040, OB01G12140, OB01G12210, OB01G12580, OB01G12590, OB01G12660, OB01G12900, OB01G12910, OB01G12920,
OB01G12930, OB01G13100, OB01G13350, OB01G13360, OB01G13520, OB01G13540, OB01G13690, OB01G13880, OB01G13890, OB01G14040, OB01G14070, OB01G14100, OB01G14150, OB01G14230, OB01G14250, OB01G14290, OB01G14390, OB01G14600, OB01G14670, OB01G14830, OB01G14890, OB01G14950, OB01G15090, OB01G15210, OB01G15310,
OB01G15410, OB01G15480, OB01G15660, OB01G15700, OB01G15710, OB01G15800, OB01G15810, OB01G15850, OB01G15900, OB01G15940, OB01G16080, OB01G16090, OB01G16160, OB01G16210, OB01G16230, OB01G16310, OB01G16370, OB01G16380, OB01G16400, OB01G16410, OB01G16420, OB01G16430, OB01G16550, OB01G16580, OB01G16780,
OB01G16890, OB01G16900, OB01G16940, OB01G17040, OB01G17050, OB01G17100, OB01G17160, OB01G17240, OB01G17270, OB01G17300, OB01G17480, OB01G17490, OB01G17560, OB01G17570, OB01G17600, OB01G17620, OB01G17660, OB01G17670, OB01G17750, OB01G17780, OB01G18020, OB01G18030, OB01G18120, OB01G18130, OB01G18430,
OB01G18490, OB01G18530, OB01G18580, OB01G18790, OB01G18870, OB01G19000, OB01G19050, OB01G19140, OB01G19300, OB01G19570, OB01G19600, OB01G19660, OB01G19820, OB01G19890, OB01G19950, OB01G19980, OB01G20030, OB01G20080, OB01G20140, OB01G20250, OB01G20360, OB01G20470, OB01G20680, OB01G20690, OB01G20780,
OB01G20940, OB01G21210, OB01G21230, OB01G21280, OB01G21300, OB01G21500, OB01G21930, OB01G22040, OB01G22130, OB01G22270, OB01G22280, OB01G22500, OB01G22710, OB01G22780, OB01G22880, OB01G23020, OB01G23050, OB01G23100, OB01G23180, OB01G23310, OB01G23320, OB01G23450, OB01G23460, OB01G23570, OB01G23600,
OB01G23650, OB01G23870, OB01G24370, OB01G24750, OB01G24770, OB01G25060, OB01G25090, OB01G25190, OB01G25200, OB01G25340, OB01G25610, OB01G25780, OB01G26410, OB01G26540, OB01G26550, OB01G26650, OB01G26660, OB01G26690, OB01G26710, OB01G27090, OB01G27120, OB01G27190, OB01G27440, OB01G27720, OB01G28660,
OB01G28680, OB01G28730, OB01G28770, OB01G28910, OB01G28930, OB01G29090, OB01G29130, OB01G29170, OB01G29260, OB01G29320, OB01G29530, OB01G29680, OB01G29960, OB01G30010, OB01G30040, OB01G30310, OB01G30340, OB01G30350, OB01G30370, OB01G30430, OB01G30770, OB01G30840, OB01G31060, OB01G31240, OB01G31280,
OB01G31370, OB01G31440, OB01G31460, OB01G31470, OB01G31540, OB01G31610, OB01G31680, OB01G31760, OB01G31900, OB01G31940, OB01G31990, OB01G32030, OB01G32130, OB01G32170, OB01G32200, OB01G32260, OB01G32290, OB01G32300, OB01G32370, OB01G32390, OB01G32420, OB01G32490, OB01G32550, OB01G32600, OB01G32620,
OB01G32700, OB01G32840, OB01G32850, OB01G32910, OB01G33010, OB01G33160, OB01G33410, OB01G33450, OB01G33470, OB01G33560, OB01G33580, OB01G33590, OB01G33600, OB01G33660, OB01G33760, OB01G33930, OB01G34000, OB01G34030, OB01G34150, OB01G34160, OB01G34310, OB01G34390, OB01G34600, OB01G34640, OB01G34690,
OB01G34800, OB01G34880, OB01G34930, OB01G34940, OB01G34960, OB01G34970, OB01G34980, OB01G35220, OB01G35280, OB01G35300, OB01G35330, OB01G35380, OB01G35440, OB01G35470, OB01G35630, OB01G35640, OB01G35700, OB01G35740, OB01G35750, OB01G35870, OB01G35900, OB01G35920, OB01G35940, OB01G36030, OB01G36060,
OB01G36130, OB01G36140, OB01G36150, OB01G36160, OB01G36220, OB01G36250, OB01G36260, OB01G36270, OB01G36490, OB01G36540, OB01G36580, OB01G36770, OB01G36790, OB01G37100, OB01G37110, OB01G37270, OB01G37340, OB01G37350, OB01G37390, OB01G37400, OB01G37520, OB01G37560, OB01G37620, OB01G37720, OB01G37750,
OB01G38010, OB01G38140, OB01G38230, OB01G38480, OB01G38540, OB01G38590, OB01G38660, OB01G38710, OB01G38770, OB01G38780, OB01G38820, OB01G38840, OB01G38910, OB01G38920, OB01G38970, OB01G39070, OB01G39130, OB01G39220, OB01G39240, OB01G39370, OB01G39400, OB01G39500, OB01G39550, OB01G39620, OB01G39720,
OB01G39770, OB01G39840, OB01G39870, OB01G40020, OB01G40060, OB01G40070, OB01G40130, OB01G40220, OB01G40230, OB01G40260, OB01G40280, OB01G40300, OB01G40380, OB01G40480, OB01G40750, OB01G40770, OB01G40800, OB01G40930, OB01G40990, OB01G41000, OB01G41010, OB01G41060, OB01G41090, OB01G41130, OB01G41140,
OB01G41370, OB01G41380, OB01G41520, OB01G41870, OB01G41900, OB01G41910, OB01G41920, OB01G41930, OB01G42010, OB01G42040, OB01G42080, OB01G42090, OB01G42130, OB01G42140, OB01G42170, OB01G42330, OB01G42430, OB01G42480, OB01G42520, OB01G42720, OB01G42890, OB01G42970, OB01G43060, OB01G43070, OB01G43110,
OB01G43160, OB01G43170, OB01G43330, OB01G43570, OB01G43580, OB01G43620, OB01G43660, OB01G43690, OB01G43700, OB01G43730, OB01G43870, OB01G43890, OB01G44350, OB01G44360, OB01G44390, OB01G44460, OB01G44530, OB01G44560, OB01G44620, OB01G44640, OB01G44660, OB01G44780, OB01G44830, OB01G44840, OB01G44850,
OB01G44860, OB01G44890, OB01G44910, OB01G44940, OB01G44950, OB01G44960, OB01G44970, OB01G45060, OB01G45080, OB01G45100, OB01G45220, OB01G45280, OB01G45300, OB01G45320, OB01G45390, OB01G45610, OB01G45660, OB01G45710, OB01G45730, OB01G45800, OB01G45860, OB01G45870, OB01G45910, OB01G45960, OB01G46030,
OB01G46180, OB01G46190, OB01G46220, OB01G46240, OB01G46250, OB01G46280, OB01G46730, OB01G46870, OB01G46890, OB01G46900, OB01G46950, OB01G47020, OB01G47230, OB01G47340, OB01G47370, OB01G47380, OB01G47410, OB01G47420, OB01G47430, OB01G47480, OB01G47510, OB01G47530, OB01G47540, OB01G47550, OB01G47560,
OB01G47600, OB01G47620, OB01G47680, OB01G47690, OB01G47780, OB01G47870, OB01G47940, OB01G47970, OB01G48090, OB01G48170, OB01G48270, OB01G48420, OB01G48490, OB01G48660, OB01G48700, OB01G48740, OB01G48800, OB01G48860, OB01G49040, OB01G49060, OB01G49130, OB01G49280, OB01G49480, OB01G49500, OB01G49570,
OB01G49650, OB01G49840, OB01G49920, OB01G49930, OB01G49960, OB01G50050, OB01G50060, OB01G50090, OB01G50120, OB01G50130, OB01G50190, OB01G50240, OB01G50260, OB01G50630, OB01G50740, OB01G50780, OB01G50830, OB01G50890, OB01G50970, OB01G51250, OB01G51390, OB01G51540, OB01G51590, OB01G51650, OB01G52030,
OB01G52190, OB01G52210, OB01G52550, OB01G52600, OB01G52720, OB01G52900, OB01G52980, OB01G53000, OB01G53130, OB01G53160, OB01G53270, OB01G53280, OB01G53330, OB01G53350, OB01G53390, OB01G53450, OB01G53630, OB01G53670, OB01G53740, OB01G53760, OB01G53850, OB01G53980, OB01G54000, OB01G54010, OB01G54250,
OB01G54440, OB01G54670, OB01G54710, OB01G54770, OB01G54780, OB01G54800, OB01G54860, OB01G54990, OB01G55140, OB02G10080, OB02G10200, OB02G10230, OB02G10260, OB02G10280, OB02G10400, OB02G10490, OB02G10520, OB02G10580, OB02G10590, OB02G10610, OB02G10620, OB02G10630, OB02G10640, OB02G10690, OB02G10760,
OB02G10770, OB02G10830, OB02G10850, OB02G11060, OB02G11150, OB02G11200, OB02G11250, OB02G11430, OB02G11510, OB02G11560, OB02G11570, OB02G11600, OB02G11660, OB02G11780, OB02G11870, OB02G11890, OB02G12050, OB02G12100, OB02G12120, OB02G12130, OB02G12260, OB02G12420, OB02G12470, OB02G12570, OB02G12590,
OB02G12670, OB02G12680, OB02G12770, OB02G12790, OB02G12890, OB02G12950, OB02G13020, OB02G13040, OB02G13170, OB02G13310, OB02G13330, OB02G13390, OB02G13480, OB02G13750, OB02G13760, OB02G13840, OB02G14090, OB02G14100, OB02G14170, OB02G14200, OB02G14210, OB02G14340, OB02G14360, OB02G14370, OB02G14490,
OB02G14660, OB02G14800, OB02G14810, OB02G14830, OB02G14880, OB02G15140, OB02G15150, OB02G15160, OB02G15180, OB02G15260, OB02G15270, OB02G15310, OB02G15340, OB02G15600, OB02G15690, OB02G15950, OB02G16020, OB02G16100, OB02G16280, OB02G16330, OB02G16370, OB02G16410, OB02G16440, OB02G16720, OB02G17040,
OB02G17100, OB02G17240, OB02G17330, OB02G17540, OB02G17580, OB02G17600, OB02G17660, OB02G17740, OB02G17760, OB02G17880, OB02G17940, OB02G18210, OB02G18350, OB02G18390, OB02G18470, OB02G18670, OB02G18930, OB02G19350, OB02G19480, OB02G19520, OB02G19620, OB02G19760, OB02G19930, OB02G20350, OB02G20960,
OB02G21070, OB02G21730, OB02G22370, OB02G22670, OB02G22710, OB02G22720, OB02G22730, OB02G22780, OB02G22890, OB02G22900, OB02G22930, OB02G23070, OB02G23100, OB02G23110, OB02G23190, OB02G23210, OB02G23320, OB02G23400, OB02G23420, OB02G23440, OB02G23680, OB02G23980, OB02G24010, OB02G24020, OB02G24030,
OB02G24470, OB02G24520, OB02G24530, OB02G24810, OB02G25320, OB02G25340, OB02G25620, OB02G25700, OB02G25730, OB02G25850, OB02G26110, OB02G26180, OB02G26190, OB02G26490, OB02G26550, OB02G26580, OB02G26640, OB02G27000, OB02G27010, OB02G27060, OB02G27290, OB02G27300, OB02G27480, OB02G27580, OB02G27590,
OB02G27660, OB02G27690, OB02G27800, OB02G27920, OB02G27930, OB02G27940, OB02G27980, OB02G28050, OB02G28280, OB02G28300, OB02G28310, OB02G28320, OB02G28410, OB02G28670, OB02G28700, OB02G28810, OB02G28880, OB02G28930, OB02G28960, OB02G29030, OB02G29340, OB02G29390, OB02G29400, OB02G29490, OB02G29580,
OB02G29760, OB02G29780, OB02G29820, OB02G29860, OB02G29880, OB02G30070, OB02G30170, OB02G30300, OB02G30570, OB02G30590, OB02G30740, OB02G30900, OB02G31020, OB02G31080, OB02G31230, OB02G31250, OB02G31260, OB02G31300, OB02G31330, OB02G31400, OB02G31520, OB02G31530, OB02G31590, OB02G31690, OB02G31700,
OB02G31720, OB02G31740, OB02G31870, OB02G32030, OB02G32060, OB02G32140, OB02G32170, OB02G32180, OB02G32320, OB02G32400, OB02G32410, OB02G32430, OB02G32570, OB02G32790, OB02G32800, OB02G32820, OB02G33080, OB02G33140, OB02G33160, OB02G33180, OB02G33290, OB02G33380, OB02G33390, OB02G33460, OB02G33480,
OB02G33500, OB02G33630, OB02G33640, OB02G33660, OB02G33780, OB02G33810, OB02G33840, OB02G33850, OB02G33860, OB02G34050, OB02G34210, OB02G34220, OB02G34240, OB02G34250, OB02G34390, OB02G34400, OB02G34420, OB02G34510, OB02G34630, OB02G34680, OB02G34800, OB02G34890, OB02G34900, OB02G34940, OB02G34980,
OB02G34990, OB02G35000, OB02G35110, OB02G35200, OB02G35260, OB02G35400, OB02G35500, OB02G35570, OB02G35620, OB02G35790, OB02G35850, OB02G35860, OB02G36190, OB02G36210, OB02G36230, OB02G36410, OB02G36420, OB02G36640, OB02G36910, OB02G37040, OB02G37290, OB02G37340, OB02G37350, OB02G37400, OB02G37440,
OB02G37450, OB02G37490, OB02G37590, OB02G37600, OB02G37640, OB02G37690, OB02G37850, OB02G37880, OB02G38100, OB02G38230, OB02G38250, OB02G38270, OB02G38420, OB02G38490, OB02G38510, OB02G38520, OB02G38530, OB02G38660, OB02G38680, OB02G38720, OB02G38740, OB02G38780, OB02G38890, OB02G38910, OB02G38950,
OB02G38960, OB02G38970, OB02G39060, OB02G39200, OB02G39290, OB02G39320, OB02G39530, OB02G39550, OB02G39640, OB02G39740, OB02G39790, OB02G39810, OB02G39900, OB02G40190, OB02G40200, OB02G40210, OB02G40350, OB02G40390, OB02G40410, OB02G40470, OB02G40720, OB02G40860, OB02G40930, OB02G41100, OB02G41190,
OB02G41360, OB02G41370, OB02G41400, OB02G41670, OB02G41700, OB02G41780, OB02G42340, OB02G42360, OB02G42520, OB02G42550, OB02G42640, OB02G42650, OB02G42660, OB02G42720, OB02G42750, OB02G42770, OB02G42910, OB02G42930, OB02G42940, OB02G42960, OB02G42990, OB02G43050, OB02G43170, OB02G43250, OB02G43370,
OB02G43430, OB02G43470, OB02G43520, OB02G43590, OB02G43620, OB02G43690, OB02G43710, OB02G43740, OB02G43750, OB02G43770, OB02G43780, OB02G43810, OB02G43840, OB02G43860, OB02G43980, OB02G44020, OB02G44190, OB02G44200, OB02G44350, OB02G44460, OB02G44470, OB02G44670, OB02G44700, OB02G44750, OB02G44900,
OB02G44920, OB02G44940, OB02G45010, OB02G45060, OB02G45090, OB02G45100, OB02G45220, OB02G45230, OB02G45340, OB02G45450, OB02G45460, OB03G10080, OB03G10120, OB03G10130, OB03G10240, OB03G10260, OB03G10320, OB03G10500, OB03G10520, OB03G10530, OB03G10700, OB03G10820, OB03G10980, OB03G11050, OB03G11140,
OB03G11310, OB03G11450, OB03G11470, OB03G11680, OB03G11790, OB03G11860, OB03G11920, OB03G12090, OB03G12290, OB03G12330, OB03G12430, OB03G12500, OB03G12670, OB03G12700, OB03G12880, OB03G12900, OB03G12950, OB03G13090, OB03G13100, OB03G13400, OB03G13540, OB03G13560, OB03G13820, OB03G13880, OB03G13920,
OB03G13940, OB03G14020, OB03G14060, OB03G14070, OB03G14150, OB03G14620, OB03G14740, OB03G14790, OB03G14890, OB03G14910, OB03G14970, OB03G14990, OB03G15000, OB03G15160, OB03G15170, OB03G15250, OB03G15270, OB03G15320, OB03G15370, OB03G15390, OB03G15420, OB03G15610, OB03G15700, OB03G15730, OB03G15760,
OB03G15770, OB03G15790, OB03G15850, OB03G15880, OB03G16160, OB03G16330, OB03G16340, OB03G16430, OB03G16440, OB03G16470, OB03G16490, OB03G16570, OB03G16590, OB03G16600, OB03G16610, OB03G16680, OB03G16720, OB03G16730, OB03G16770, OB03G16780, OB03G17050, OB03G17120, OB03G17230, OB03G17260, OB03G17340,
OB03G17400, OB03G17470, OB03G17530, OB03G17580, OB03G17680, OB03G17700, OB03G17770, OB03G17830, OB03G18090, OB03G18110, OB03G18320, OB03G18450, OB03G18640, OB03G18730, OB03G18760, OB03G18780, OB03G18850, OB03G18870, OB03G18970, OB03G19000, OB03G19030, OB03G19140, OB03G19190, OB03G19210, OB03G19300,
OB03G19480, OB03G19670, OB03G19940, OB03G20000, OB03G20010, OB03G20050, OB03G20090, OB03G20110, OB03G20140, OB03G20190, OB03G20220, OB03G20230, OB03G20250, OB03G20510, OB03G20520, OB03G20540, OB03G20580, OB03G20590, OB03G20600, OB03G20740, OB03G20840, OB03G20870, OB03G20880, OB03G21020, OB03G21030,
OB03G21090, OB03G21110, OB03G21160, OB03G21260, OB03G21370, OB03G21460, OB03G21510, OB03G21550, OB03G21610, OB03G21670, OB03G21710, OB03G21740, OB03G21770, OB03G21790, OB03G21820, OB03G21830, OB03G22120, OB03G22130, OB03G22160, OB03G22220, OB03G22230, OB03G22300, OB03G22370, OB03G22380, OB03G22390,
OB03G22510, OB03G22590, OB03G22630, OB03G22640, OB03G22650, OB03G22950, OB03G23010, OB03G23110, OB03G23290, OB03G23340, OB03G23350, OB03G23370, OB03G23390, OB03G23400, OB03G23430, OB03G23460, OB03G23590, OB03G23640, OB03G23720, OB03G23780, OB03G23800, OB03G23810, OB03G23860, OB03G23990, OB03G24010,
OB03G24070, OB03G24080, OB03G24100, OB03G24130, OB03G24140, OB03G24160, OB03G24230, OB03G24260, OB03G24330, OB03G24440, OB03G24460, OB03G24530, OB03G24570, OB03G24590, OB03G24600, OB03G24610, OB03G24630, OB03G24720, OB03G24790, OB03G24840, OB03G24850, OB03G24930, OB03G24990, OB03G25020, OB03G25090,
OB03G25100, OB03G25240, OB03G25310, OB03G25320, OB03G25330, OB03G25370, OB03G25410, OB03G25430, OB03G25510, OB03G25540, OB03G25640, OB03G25660, OB03G25690, OB03G25810, OB03G26000, OB03G26080, OB03G26170, OB03G26200, OB03G26220, OB03G26350, OB03G26360, OB03G26390, OB03G26440, OB03G26500, OB03G26550,
OB03G26560, OB03G26660, OB03G26810, OB03G26900, OB03G27150, OB03G27200, OB03G27300, OB03G27320, OB03G27380, OB03G27730, OB03G27760, OB03G27910, OB03G27950, OB03G28150, OB03G28180, OB03G28220, OB03G28280, OB03G28300, OB03G28340, OB03G28370, OB03G28450, OB03G28500, OB03G28520, OB03G28550, OB03G28610
